Oxidative phosphorylation in Meinhardsimonia xiamenensis

Class: Energy metabolism. Proteins placed by automatic annotation (unreviewed entries).

Member: cytochrome-c oxidase (EC 7.1.1.9). Genes: SAMN05216257_101406 (A0A1G8YRA0), SAMN05216257_103342 (A0A1G9D4Z6)
  4 Fe(II)-[cytochrome c] + O2 + 8 H(+)(in) = 4 Fe(III)-[cytochrome c] + 2 H2O + 4 H(+)(out) [RHEA:11436]
Other members. Genes: SAMN05216257_101403 (A0A1G8YP17)
